Pathway: Biosynthesis of various siderophores - Microbispora hainanensis
KEGG pathway mhai00975
Organism: Microbispora hainanensis (Prokaryotes > Bacteria > Actinomycetota > Microbispora)
The steps and any description are KEGG's general ones. This genome's genes are matched to them by orthology.
Class: Metabolism > Biosynthesis of other secondary metabolites

[Deferoxamine biosynthesis, lysine => deferoxamine E/B (module M01053, complete in this genome)]
1. L-Lysine => Cadaverine. L-Lysine <=> Cadaverine + CO2 (R00462, EC 4.1.1.18). Catalysed by lysine decarboxylase: OHB01_10480.
2. Cadaverine => N-Hydroxycadaverine. Cadaverine + FADH2 + Oxygen <=> N-Hydroxycadaverine + FAD + H2O (R13598, EC 1.14.13.-). Catalysed by putrescine/cadaverine/1,3-diaminopropane N-hydroxylase: OHB01_10485.
3. N-Hydroxycadaverine => N1-Hydroxy-N1-succinylcadaverine. N-Hydroxycadaverine + Succinyl-CoA <=> N1-Hydroxy-N1-succinylcadaverine + CoA (R13599, EC 2.3.1.-). Catalysed by hydroxycadaverine acyltransferase: OHB01_10490.
4. N1-Hydroxy-N1-succinylcadaverine => Desferrioxamine G1. 3 N1-Hydroxy-N1-succinylcadaverine + ATP <=> Desferrioxamine G1 + Diphosphate + AMP + H2O (R13601, EC 6.3.2.-). Catalysed by desferrioxamine E synthetase: OHB01_10495.
5. Desferrioxamine G1 => Desferrioxamine E. Desferrioxamine G1 + ATP <=> Desferrioxamine E + Diphosphate + AMP (R13602, EC 2.3.1.-). Catalysed by desferrioxamine E synthetase: OHB01_10495.
6. From the product of step 2: N-Hydroxycadaverine => N-Hydroxy-N-acetylcadaverine. N-Hydroxycadaverine + Acetyl-CoA <=> N-Hydroxy-N-acetylcadaverine + CoA (R13600). Catalysed by hydroxycadaverine acyltransferase: OHB01_10490.
7. N-Hydroxy-N-acetylcadaverine + N1-Hydroxy-N1-succinylcadaverine => Deferoxamine. Reaction R13603. No gene is listed for this step.

[Further reactions]
* Links L-2,4-Diaminobutanoate and 1,3-Diaminopropane. L-2,4-Diaminobutanoate <=> 1,3-Diaminopropane + CO2 (R07650, EC 4.1.1.86). Catalysed by L-2,4-diaminobutyrate decarboxylase: OHB01_20060.

[Modules complete in this genome]
* Deferoxamine biosynthesis, lysine => deferoxamine E/B (M01053)
